Nucleotide excision repair - Bifidobacterium pullorum subsp. gallinarum
KEGG pathway bgx03420
Organism: Bifidobacterium pullorum subsp. gallinarum (Prokaryotes > Bacteria > Actinomycetota > Bifidobacterium)
The steps and any description are KEGG's general ones. This genome's genes are matched to them by orthology.
Class: Genetic Information Processing > Replication and repair

Genes:
* mfd (ESN35_04275): transcription-repair coupling factor [K03723; EC 5.6.2.4]
* uvrA (ESN35_05295): excinuclease ABC subunit UvrA [K03701]
* uvrB (ESN35_04460): excinuclease ABC subunit UvrB [K03702]
* uvrC (ESN35_05300): excinuclease ABC subunit UvrC [K03703]
* ESN35_02340: ATP-dependent helicase [K03657; EC 5.6.2.4]
* ESN35_02735: ATP-dependent helicase [K03657; EC 5.6.2.4]
* ESN35_04595: ATP-dependent DNA helicase PcrA [K03657; EC 5.6.2.4]
* ligA (ESN35_07105): NAD-dependent DNA ligase LigA [K01972; EC 6.5.1.2]
